Pathway: Pantothenate and CoA biosynthesis - Candidatus Fluviicola riflensis
KEGG pathway flu00770
Organism: Candidatus Fluviicola riflensis (Prokaryotes > Bacteria > Bacteroidota > Fluviicola)
The steps and any description are KEGG's general ones. This genome's genes are matched to them by orthology.
Class: Metabolism > Metabolism of cofactors and vitamins

## Coenzyme A biosynthesis, pantothenate => CoA (module M00120, complete in this genome)
(1) Pantothenate => D-4'-Phosphopantothenate. ATP + Pantothenate <=> ADP + D-4'-Phosphopantothenate (R03018, EC 2.7.1.33). Catalysed by type III pantothenate kinase: CHH17_15675.
(2) D-4'-Phosphopantothenate => (R)-4'-Phosphopantothenoyl-L-cysteine. CTP + D-4'-Phosphopantothenate + L-Cysteine <=> CMP + Diphosphate + (R)-4'-Phosphopantothenoyl-L-cysteine (R04231, EC 6.3.2.5). Catalysed by phosphopantothenoylcysteine decarboxylase / phosphopantothenate---cysteine ligase: coaBC (CHH17_10930).
(3) (R)-4'-Phosphopantothenoyl-L-cysteine => Pantetheine 4'-phosphate. (R)-4'-Phosphopantothenoyl-L-cysteine <=> Pantetheine 4'-phosphate + CO2 (R03269, EC 4.1.1.36). Catalysed by phosphopantothenoylcysteine decarboxylase / phosphopantothenate---cysteine ligase: coaBC.
(4) Pantetheine 4'-phosphate <=> Dephospho-CoA. ATP + Pantetheine 4'-phosphate <=> Diphosphate + Dephospho-CoA (R03035, EC 2.7.7.3). Catalysed by pantetheine-phosphate adenylyltransferase: CHH17_05400.
(5) Dephospho-CoA => CoA. ATP + Dephospho-CoA <=> ADP + CoA (R00130, EC 2.7.1.24). Catalysed by dephospho-CoA kinase: CHH17_02550.

## Pantothenate biosynthesis, valine/L-aspartate => pantothenate (module M00119, partly present)
(1) L-Valine <=> 3-Methyl-2-oxobutanoic acid. L-Valine + 2-Oxoglutarate <=> 3-Methyl-2-oxobutanoic acid + L-Glutamate (R01214, EC 2.6.1.42). Catalysed by branched-chain amino acid aminotransferase: CHH17_07995, CHH17_08500.
(2) 3-Methyl-2-oxobutanoic acid => 2-Dehydropantoate. 5,10-Methylenetetrahydrofolate + 3-Methyl-2-oxobutanoic acid + H2O <=> Tetrahydrofolate + 2-Dehydropantoate (R01226, EC 2.1.2.11). Catalysed by 3-methyl-2-oxobutanoate hydroxymethyltransferase: panB (CHH17_06040).
(3) 2-Dehydropantoate <=> (R)-Pantoate. Reaction R02472. No gene is listed for this step.
(4) New starting compound: L-Aspartate => beta-Alanine. L-Aspartate <=> beta-Alanine + CO2 (R00489, EC 4.1.1.11). Catalysed by aspartate 1-decarboxylase: CHH17_15045.
(5) (R)-Pantoate + beta-Alanine => Pantothenate. ATP + (R)-Pantoate + beta-Alanine <=> AMP + Diphosphate + Pantothenate (R02473, EC 6.3.2.1). Catalysed by pantoate--beta-alanine ligase: CHH17_15040.

## Further reactions
  3-Aminopropanal => beta-Alanine. 3-Aminopropanal + NAD+ + H2O <=> beta-Alanine + NADH + H+ (R00904, EC 1.2.1.3). Catalysed by aldehyde dehydrogenase (NAD+): CHH17_00720.
  CoA + Apo-[acyl-carrier protein] => Acyl-carrier protein + Adenosine 3',5'-bisphosphate. CoA + Apo-[acyl-carrier protein] <=> Adenosine 3',5'-bisphosphate + Acyl-carrier protein (R01625, EC 2.7.8.-). Catalysed by 4'-phosphopantetheinyl transferase: CHH17_18130.
  Acyl-carrier protein => Pantetheine 4'-phosphate + Apo-[acyl-carrier protein]. Acyl-carrier protein + H2O <=> Pantetheine 4'-phosphate + Apo-[acyl-carrier protein] (R01623, EC 3.1.4.14). Catalysed by acyl carrier protein phosphodiesterase: CHH17_07700.
  Pantetheine => Pantetheine 4'-phosphate. ATP + Pantetheine <=> ADP + Pantetheine 4'-phosphate (R02971, EC 2.7.1.33). Catalysed by type III pantothenate kinase: CHH17_15675.
  N-((R)-Pantothenoyl)-L-cysteine => (R)-4'-Phosphopantothenoyl-L-cysteine. ATP + N-((R)-Pantothenoyl)-L-cysteine <=> ADP + (R)-4'-Phosphopantothenoyl-L-cysteine (R04391, EC 2.7.1.33). Catalysed by type III pantothenate kinase: CHH17_15675.

## Modules complete in this genome
  Coenzyme A biosynthesis, pantothenate => CoA (M00120)
